MapMan bin: Coenzyme metabolism > iron-sulfur cluster assembly machinery > mitochondrial ISC system > transfer phase > scaffold protein (ISC-A)
Species: Miscanthus sinensis
Database: MapMan bin assignment (PLAZA 5.0)
Identifier: 7.11.2.2.1
Parent bin: Coenzyme metabolism > iron-sulfur cluster assembly machinery > mitochondrial ISC system > transfer phase

Genes assigned to this bin (2):
- Misin05G095900
- Misin06G051700
